MapMan bin: Coenzyme metabolism > thiamine pyrophosphate biosynthesis > hydroxymethylpyrimidine diphosphate biosynthesis > hydroxymethylpyrimidine phosphate synthase (ThiC)
Species: Punica granatum
Database: MapMan bin assignment (PLAZA 5.0)
Identifier: 7.2.1.1
Parent bin: Coenzyme metabolism > thiamine pyrophosphate biosynthesis > hydroxymethylpyrimidine diphosphate biosynthesis

Genes assigned to this bin (1):
- PGR102G1950
